16bestgem Fistulifera solaris: C20 prostanoid biosynthesis
Organism: Fistulifera solaris
6 reactions and 22 genes.

reaction | equation | compartment | EC | gene rule | PMID
15-OXOPROSTAGLANDIN-13-REDUCTASE-RXN: (5Z)-(15S)-11alpha-hydroxy-9,15-dioxoprostanoate:NAD+ | 15-dehydro-prostaglandin E2 + NAD(P)H + H+ → NAD(P)+ + 13,14-dihydro-15-dehydro-prostaglandin E2 | cytosol | - | FisN_7Hh157 and FisN_7Lh157 | -
PROSTAGLANDIN-ENDOPEROXIDE-SYNTHASE-RXN: (5Z,8Z,11Z,14Z)-icosa-5,8,11,14-tetraenoate,hydrogen-donor:oxygen oxidoreductase | a reduced two electron carrier + arachidonate + 2 dioxygen → prostaglandin H2 + H2O + an oxidized electron carrier | cytosol | - | FisN_26Lh007 and FisN_26Hh007 | -
PROSTAGLANDIN-D-SYNTHASE-RXN: (5Z,13E)-(15S)-9alpha,11alpha-Epidioxy-15-hydroxyprosta-5,13- | prostaglandin H2 → prostaglandin D2 | cytosol | - | FisN_14Lh163 and FisN_14Hh163 | -
PROSTAGLANDIN-E-SYNTHASE-RXN: microsomal prostaglandin-E synthase 2 | prostaglandin H2 → prostaglandin E2 | cytosol | - | (FisN_4Hh056 and FisN_4Lh056) or (FisN_11Lh028 and FisN_11Hh028) or (FisN_32Hh033 and FisN_32Lh033) | -
PROSTAGLANDIN-E2-9-REDUCTASE-RXN: carbonyl reductase 1 | NADPH + prostaglandin E2 + H+ → prostaglandin F2α + NADP+ | cytosol | - | (FisN_17Hh182 and FisN_17Lh182) or (FisN_29Lh126 and FisN_29Lh125 and FisN_29Lh127 and FisN_29Hh125 and FisN_29Hh127 and FisN_29Hh126) | -
RXN-12122: prostamide/prostaglandin F2alpha synthase | a reduced thioredoxin + prostaglandin H2 → an oxidized thioredoxin + prostaglandin F2α | cytosol | - | FisN_13Hh241 and FisN_13Lh241 | -